AGORA2 Proteus vulgaris NCTC401: Ubiquinone and other terpenoid-quinone biosynthesis
Organism: Proteus vulgaris NCTC401
22 reactions and 14 genes.
Reactions are grouped by the subsystem they have in other AGORA2 strains.

1. oxidoreductase (2OMMBOX), EC 1.14.13.-
   2-Octaprenyl-3-methyl-6-methoxy-1,4-benzoquinone + NADPH + O2 → H2O + NADP+ + 2-Octaprenyl-3-methyl-5-hydroxy-6-methoxy-1,4-benzoquinone  (cytoplasm)
   Genes: Proteus_vulgaris_NCTC401__.RAST.CDS.55
   MetaNetX MNXR60025

2. 3-demethylubiquinone-9 3-o-methyltransferase (DMQMT2), EC 2.1.1.64
   S-Adenosyl-L-methionine + 2-Octaprenyl-3-methyl-5-hydroxy-6-methoxy-1,4-benzoquinone ⇌ S-Adenosyl-L-homocysteine + Ubiquinone-8  (cytoplasm)
   Genes: Proteus_vulgaris_NCTC401__.RAST.CDS.3564
   MetaNetX MNXR85363

3. Chorismate pyruvate lyase (CHRPL), EC 4.1.3.40
   chorismate → 4-hydroxybenzoate + Pyruvate  (cytoplasm)
   Genes: Proteus_vulgaris_NCTC401__.RAST.CDS.1969
   MetaNetX MNXR1161

4. Hydroxybenzoate octaprenyltransferase (HBZOPT), EC 2.5.1.39
   4-hydroxybenzoate + all-trans-Octaprenyl diphosphate → 3-Octaprenyl-4-hydroxybenzoate + Diphosphate  (cytoplasm)
   Genes: Proteus_vulgaris_NCTC401__.RAST.CDS.1968
   MetaNetX MNXR55621

5. Octaprenyl-hydroxybenzoate decarboxylase (OPHBDC), EC 4.1.1.-
   3-Octaprenyl-4-hydroxybenzoate + H+ → 2-Octaprenylphenol + CO2  (cytoplasm)
   Genes: Proteus_vulgaris_NCTC401__.RAST.CDS.256 or Proteus_vulgaris_NCTC401__.RAST.CDS.3614
   MetaNetX MNXR3978

6. R04987 (NOPHMO), EC 1.14.13.-
   2-Octaprenylphenol + H+ + NADPH + O2 → 2-Octaprenyl-6-hydroxyphenol + H2O + NADP+  (cytoplasm)
   Genes: Proteus_vulgaris_NCTC401__.RAST.CDS.262
   MetaNetX MNXR15867

7. 2-octaprenyl-6-hydroxyphenol methylase (OHPHM), EC 2.1.1.222, 2.1.1.64
   2-Octaprenyl-6-hydroxyphenol + S-Adenosyl-L-methionine → 2-Octaprenyl-6-methoxyphenol + S-Adenosyl-L-homocysteine + H+  (cytoplasm)
   Genes: Proteus_vulgaris_NCTC401__.RAST.CDS.3564
   MetaNetX MNXR3953

8. 2-octaprenyl-6-methoxyphenol hydroxylase (2OMPHH), EC 1.14.13.-
   2-Octaprenyl-6-methoxyphenol + O2 → 2-Octaprenyl-6-methoxy-1,4-benzoquinone + H2O  (cytoplasm)
   Genes: Proteus_vulgaris_NCTC401__.RAST.CDS.1221
   MetaNetX MNXR80794

9. 2-octaprenyl-6-methoxyphenol hydroxylase (anaerobic) (OMPHHX3), EC 1.14.13.-
   2-Octaprenyl-6-methoxyphenol + 2 ATP + 3 H2O + NAD+ → 2-Octaprenyl-6-methoxy-1,4-benzoquinol + 2 ADP + 3 H+ + NADH + 2 phosphate  (cytoplasm)

10. 2-Octaprenyl-6-methoxy-benzoquinol methylase (OMBZLM), EC 2.1.1.201
   2-Octaprenyl-6-methoxy-1,4-benzoquinol + S-Adenosyl-L-methionine → 2-Octaprenyl-3-methyl-6-methoxy- 1,4-benzoquinol + S-Adenosyl-L-homocysteine + H+  (cytoplasm)
   MetaNetX MNXR69584

11. 2-Octaprenyl-3-methyl-6-methoxy-1,4-benzoquinol hydroxylase (anaerobic) (OMMBLHX3), EC 1.14.13.-
   2-Octaprenyl-3-methyl-6-methoxy- 1,4-benzoquinol + 2 ATP + 3 H2O + NAD+ → 2-Octaprenyl-3-methyl-5-hydroxy-6-methoxy-1,4-benzoquinol + 2 ADP + 3 H+ + NADH + 2 phosphate  (cytoplasm)
   MetaNetX MNXR69587

12. 3-Dimethylubiquinonol 3-methyltransferase (DMQMT), EC 2.1.1.64
   2-Octaprenyl-3-methyl-5-hydroxy-6-methoxy-1,4-benzoquinol + S-Adenosyl-L-methionine → S-Adenosyl-L-homocysteine + H+ + Ubiquinol-8  (cytoplasm)
   MetaNetX MNXR1632

13. 2-Octaprenylphenol hydroxylase (anaerobic) (OPHHX3)
   2-Octaprenylphenol + 2 ATP + 3 H2O + NAD+ → 2-Octaprenyl-6-hydroxyphenol + 2 ADP + 3 H+ + NADH + 2 phosphate  (cytoplasm)
   MetaNetX MNXR3981

14. isochorismate synthase (ICHORS), EC 5.4.99.6
   chorismate ⇌ Isochorismate  (cytoplasm)
   Genes: Proteus_vulgaris_NCTC401__.RAST.CDS.3577 or Proteus_vulgaris_NCTC401__.RAST.CDS.3577
   MetaNetX MNXR3070

15. 2-succinyl-5-enolpyruvyl-6-hydroxy-3-cyclohexene-1-carboxylic-acid synthase (SEPHCHS), EC 2.2.1.9
   2-Oxoglutarate + H+ + Isochorismate → 2-Succinyl-5-enolpyruvyl-6-hydroxy-3-cyclohexene-1-carboxylate + CO2  (cytoplasm)
   Genes: Proteus_vulgaris_NCTC401__.RAST.CDS.3576
   MetaNetX MNXR57284

16. 2-succinyl-6-hydroxy-2,4-cyclohexadiene-1-carboxylate synthase (SHCHCS3), EC 4.2.99.20
   2-Succinyl-5-enolpyruvyl-6-hydroxy-3-cyclohexene-1-carboxylate → 2-Succinyl-6-hydroxy-2,4-cyclohexadiene-1-carboxylate + Pyruvate  (cytoplasm)
   Genes: Proteus_vulgaris_NCTC401__.RAST.CDS.3575
   MetaNetX MNXR57288

17. O-succinylbenzoate-CoA synthase (SUCBZS), EC 4.2.1.-
   2-Succinyl-6-hydroxy-2,4-cyclohexadiene-1-carboxylate → H2O + o-Succinylbenzoate  (cytoplasm)
   Genes: Proteus_vulgaris_NCTC401__.RAST.CDS.3573
   MetaNetX MNXR4945

18. o-succinylbenzoate-CoA ligase (SUCBZL), EC 6.2.1.26
   ATP + CoA + o-Succinylbenzoate → AMP + Diphosphate + O-Succinylbenzoyl-CoA  (cytoplasm)
   Genes: Proteus_vulgaris_NCTC401__.RAST.CDS.3572
   MetaNetX MNXR4944

19. 1,4-dihydroxy-2-naphthoyl-CoA synthase (DHNAS)
   H+ + O-Succinylbenzoyl-CoA → 1,4-Dihydroxy-2-naphthoyl-CoA + H2O  (cytoplasm)
   Genes: Proteus_vulgaris_NCTC401__.RAST.CDS.3574

20. naphthoate synthase (NPHS), EC 4.1.3.36
   O-Succinylbenzoyl-CoA → CoA + 1,4-Dihydroxy-2-naphthoate  (cytoplasm)
   Genes: Proteus_vulgaris_NCTC401__.RAST.CDS.3574
   MetaNetX MNXR3857

21. 1,4-dihydroxy-2-naphthoate octaprenyltransferase (DHNAOT4), EC 2.5.1.74
   1,4-Dihydroxy-2-naphthoate + H+ + all-trans-Octaprenyl diphosphate → 2-Demethylmenaquinol 8 + CO2 + Diphosphate  (cytoplasm)
   MetaNetX MNXR55224

22. S-adenosylmethione:2-demthylmenaquinole methyltransferase (menaquinone 8) (AMMQLT8), EC 2.1.1.163
   2-Demethylmenaquinol 8 + S-Adenosyl-L-methionine → S-Adenosyl-L-homocysteine + H+ + Menaquinol 8  (cytoplasm)
   MetaNetX MNXR710